Fam149a
Organism: Mus musculus (translated from human by orthology)
Evidence: text mining, prediction, high-throughput screens or automatic expansion of pathway diagrams; not curated as such by hand
Identifier: Q8CFV2
Protein name: Protein FAM149A

Text-mined or predicted regulation:
- Transcription factors without a cited paper, each regulates transcription of Fam149a: Cebpa, Ctcf, Foxa1, Gata2, Mitf, Tfap2c [PAZAR, DoRothEA confidence D]